Organism: Chara braunii
Source: MapMan bin assignment (PLAZA 5.0)

Genes assigned to this bin (1):
- CBR_g543

MapMan bin: Cell cycle organisation > mitosis and meiosis > metaphase to anaphase transition > Anaphase-Promoting Complex/Cyclosome (APC/C)-dependent ubiquitination > APC/C E3 ubiquitin protein ligase complex > catalytic core subcomplex > scaffold component APC2
Identifier: 13.3.3.1.1.3.1
Parent bin: Cell cycle organisation > mitosis and meiosis > metaphase to anaphase transition > Anaphase-Promoting Complex/Cyclosome (APC/C)-dependent ubiquitination > APC/C E3 ubiquitin protein ligase complex > catalytic core subcomplex
